Gluconeogenesis in Celeribacter neptunius

Class: Carbohydrate biosynthesis. Proteins placed by automatic annotation (unreviewed entries).

Member: pyruvate, water dikinase (EC 2.7.9.2). Genes: SAMN04487991_3518 (A0A1I3W0J7)
  pyruvate + ATP + H2O = phosphoenolpyruvate + AMP + phosphate + 2 H(+) [RHEA:11364]
Member: glucose-6-phosphate isomerase (EC 5.3.1.9). Genes: pgi (SAMN04487991_0787, A0A1I3KSJ6)
  alpha-D-glucose 6-phosphate = beta-D-fructose 6-phosphate [RHEA:11816]
Member: triose-phosphate isomerase (EC 5.3.1.1). Genes: tpiA (SAMN04487991_0832, A0A1I3KY71)
  D-glyceraldehyde 3-phosphate = dihydroxyacetone phosphate [RHEA:18585]
Member: phosphoenolpyruvate carboxykinase (ATP) (EC 4.1.1.49). Genes: pckA (SAMN04487991_3967, A0A1I3X502)
  oxaloacetate + ATP = phosphoenolpyruvate + ADP + CO2 [RHEA:18617]
Member: pyruvate carboxylase (EC 6.4.1.1). Genes: SAMN04487991_1639 (A0A1I3PDI1)
  hydrogencarbonate + pyruvate + ATP = oxaloacetate + ADP + phosphate + H(+) [RHEA:20844]
